AMP biosynthesis via de novo pathway in Paenibacillus algicola

Class: Purine metabolism. Proteins placed by automatic annotation (unreviewed entries).

Sub-pathway: AMP from IMP
Step 1 of 2: adenylosuccinate synthase (EC 6.3.4.4). Genes: purA (E6C60_4170, A0A4P8XR76)
  IMP + L-aspartate + GTP = N(6)-(1,2-dicarboxyethyl)-AMP + GDP + phosphate + 2 H(+) [RHEA:15753]
Step 2 of 2: adenylosuccinate lyase (EC 4.3.2.2). Genes: E6C60_0706 (A0A4P8XG37)
  (2S)-2-[5-amino-1-(5-phospho-beta-D-ribosyl)imidazole-4-carboxamido]succinate = 5-amino-1-(5-phospho-beta-D-ribosyl)imidazole-4-carboxamide + fumarate [RHEA:23920]
  N(6)-(1,2-dicarboxyethyl)-AMP = fumarate + AMP [RHEA:16853]
